A KEGG organism pathway
Organism: Muntiacus reevesi (Reeves' muntjac) (Eukaryotes > Animals > Mammals > Artiodactyla)
Derived from the reference map by orthology, which does not show that the pathway is active here.

Genes:
- 136168621: membrane cofactor protein-like isoform X1 [K04007]
- 136168622: membrane cofactor protein-like isoform X1 [K04007]
- 136169421: membrane cofactor protein-like [K04007]
- 136169482: membrane cofactor protein-like [K04007]
- CD80 (136173721): CD80 antigen [K05412]
- CD86 (136173136): (RefSeq) T-lymphocyte activation antigen CD86 isoform X1 [K05413]
- CXADR (136152498): coxsackievirus and adenovirus receptor [K06788]

This pathway is Virion - Adenovirus - Muntiacus reevesi (Reeves' muntjac).
KEGG pathway mree03267
Class: Genetic Information Processing > Information processing in viruses
